Protein lipoylation via exogenous pathway in Thelazia callipaeda

Class: Protein modification. Proteins placed by automatic annotation (unreviewed entries).

Other members. Genes: TCLT_LOCUS1128 (A0A0N5CLX4)
